Organism: Gracilibacillus halophilus YIM-C55.5. Proteins placed by automatic annotation (unreviewed entries).

Other members. Genes: J416_09629 (N4WKF3)

Pathway: xylan degradation (glycan degradation) in Gracilibacillus halophilus YIM-C55.5.
